A KEGG organism pathway
Organism: Acinetobacter equi (Prokaryotes > Bacteria > other Gammaproteobacteria > Acinetobacter)
Derived from the reference map by orthology, which does not show that the pathway is active here.
Only part of this genome's gene assignments is listed here.

[Reaction sequence 1]
(1) Malonyl-[acyl-carrier protein] => Malonyl-[acp] methyl ester. S-Adenosyl-L-methionine + Malonyl-[acyl-carrier protein] <=> S-Adenosyl-L-homocysteine + Malonyl-[acp] methyl ester (R09543, EC 2.1.1.197). Catalysed by malonyl-CoA O-methyltransferase: AOY20_07610.
(2) Malonyl-[acp] methyl ester => 3-Ketoglutaryl-[acp] methyl ester. Malonyl-[acp] methyl ester + Malonyl-[acyl-carrier protein] <=> 3-Ketoglutaryl-[acp] methyl ester + CO2 + Acyl-carrier protein (R10115, EC 2.3.1.179, 2.3.1.41). Catalysed by 3-oxoacyl-[acyl-carrier-protein] synthase I: AOY20_06370, AOY20_06915; 3-oxoacyl-[acyl-carrier-protein] synthase II: AOY20_06385.
(3) 3-Ketoglutaryl-[acp] methyl ester => 3-Hydroxyglutaryl-[acp] methyl ester. 3-Ketoglutaryl-[acp] methyl ester + NADPH + H+ <=> 3-Hydroxyglutaryl-[acp] methyl ester + NADP+ (R10116, EC 1.1.1.100). Catalysed by 3-oxoacyl-[acyl-carrier protein] reductase: fabG (AOY20_06380), AOY20_07665, AOY20_08245, AOY20_09650, fabG (AOY20_10470), AOY20_13295.
(4) 3-Hydroxyglutaryl-[acp] methyl ester => Enoylglutaryl-[acp] methyl ester. 3-Hydroxyglutaryl-[acp] methyl ester <=> Enoylglutaryl-[acp] methyl ester + H2O (R10117, EC 4.2.1.59). Catalysed by 3-hydroxyacyl-[acyl-carrier-protein] dehydratase: AOY20_12160.
(5) Enoylglutaryl-[acp] methyl ester => Glutaryl-[acp] methyl ester. Enoylglutaryl-[acp] methyl ester + NADPH + H+ <=> Glutaryl-[acp] methyl ester + NADP+ (R10118, EC 1.3.1.10). Catalysed by enoyl-[acyl-carrier protein] reductase I: AOY20_01610.
(6) Glutaryl-[acp] methyl ester => 3-Ketopimeloyl-[acp] methyl ester. Glutaryl-[acp] methyl ester + Malonyl-[acyl-carrier protein] <=> 3-Ketopimeloyl-[acp] methyl ester + CO2 + Acyl-carrier protein (R10119, EC 2.3.1.179, 2.3.1.41). Catalysed by 3-oxoacyl-[acyl-carrier-protein] synthase I: AOY20_06370, AOY20_06915; 3-oxoacyl-[acyl-carrier-protein] synthase II: AOY20_06385.
(7) 3-Ketopimeloyl-[acp] methyl ester => 3-Hydroxypimeloyl-[acp] methyl ester. 3-Ketopimeloyl-[acp] methyl ester + NADPH + H+ <=> 3-Hydroxypimeloyl-[acp] methyl ester + NADP+ (R10120, EC 1.1.1.100). Catalysed by 3-oxoacyl-[acyl-carrier protein] reductase: fabG, AOY20_07665, AOY20_08245, AOY20_09650, AOY20_13295.
(8) 3-Hydroxypimeloyl-[acp] methyl ester => Enoylpimeloyl-[acp] methyl ester. 3-Hydroxypimeloyl-[acp] methyl ester <=> Enoylpimeloyl-[acp] methyl ester + H2O (R10121, EC 4.2.1.59). Catalysed by 3-hydroxyacyl-[acyl-carrier-protein] dehydratase: AOY20_12160.
(9) Enoylpimeloyl-[acp] methyl ester => Pimeloyl-[acyl-carrier protein] methyl ester. Enoylpimeloyl-[acp] methyl ester + NADPH + H+ <=> Pimeloyl-[acyl-carrier protein] methyl ester + NADP+ (R10122, EC 1.3.1.10). Catalysed by enoyl-[acyl-carrier protein] reductase I: AOY20_01610.
(10) Pimeloyl-[acyl-carrier protein] methyl ester => Pimeloyl-[acyl-carrier protein]. Pimeloyl-[acyl-carrier protein] methyl ester + H2O <=> Pimeloyl-[acyl-carrier protein] + Methanol (R09725, EC 3.1.1.85). Catalysed by pimeloyl-[acyl-carrier protein] methyl ester esterase: AOY20_07595.

[Reaction sequence 2]
(1) Pimeloyl-[acyl-carrier protein] => 8-Amino-7-oxononanoate. Pimeloyl-[acyl-carrier protein] + L-Alanine <=> 8-Amino-7-oxononanoate + Acyl-carrier protein + CO2 (R10124, EC 2.3.1.47). Catalysed by 8-amino-7-oxononanoate synthase: AOY20_07605.
(2) New starting compound: Pimeloyl-CoA => 8-Amino-7-oxononanoate. Pimeloyl-CoA + L-Alanine <=> 8-Amino-7-oxononanoate + CoA + CO2 (R03210, EC 2.3.1.47). Catalysed by 8-amino-7-oxononanoate synthase: AOY20_07605.
(3) 8-Amino-7-oxononanoate => 7,8-Diaminononanoate. S-Adenosyl-L-methionine + 8-Amino-7-oxononanoate <=> S-Adenosyl-4-methylthio-2-oxobutanoate + 7,8-Diaminononanoate (R03231, EC 2.6.1.62). Catalysed by adenosylmethionine---8-amino-7-oxononanoate aminotransferase: AOY20_07600.
(4) 7,8-Diaminononanoate => Dethiobiotin. ATP + 7,8-Diaminononanoate + CO2 <=> ADP + Orthophosphate + Dethiobiotin (R03182, EC 6.3.3.3). Catalysed by dethiobiotin synthetase: AOY20_07615.
(5) Dethiobiotin => Biotin. Dethiobiotin + Sulfur donor + 2 S-Adenosyl-L-methionine + 2 e- + 2 H+ <=> Biotin + 2 L-Methionine + 2 5'-Deoxyadenosine (R01078, EC 2.8.1.6). Catalysed by biotin synthase: AOY20_12300.

[Further reactions]
- 8-Amino-7-(carboxyamino)nonanoate => Dethiobiotin. 8-Amino-7-(carboxyamino)nonanoate + ATP <=> Dethiobiotin + ADP + Orthophosphate (R12934, EC 6.3.3.3). Catalysed by dethiobiotin synthetase: AOY20_07615.
- Biotin => Biotinyl-5'-AMP. ATP + Biotin <=> Diphosphate + Biotinyl-5'-AMP (R01074, EC 6.3.4.15). Catalysed by BirA family transcriptional regulator, biotin operon repressor / biotin---[acetyl-CoA-carboxylase] ligase: AOY20_00680.
- Biotinyl-5'-AMP => Holo-[carboxylase]. Biotinyl-5'-AMP + Apo-[carboxylase] <=> AMP + Holo-[carboxylase] (R05145, EC 6.3.4.15). Catalysed by BirA family transcriptional regulator, biotin operon repressor / biotin---[acetyl-CoA-carboxylase] ligase: AOY20_00680.

The pathway described above: Biotin metabolism - Acinetobacter equi
KEGG pathway aei00780
Class: Metabolism > Metabolism of cofactors and vitamins

[Modules complete in this genome]
- Biotin biosynthesis, pimeloyl-ACP/CoA => biotin (M00123)
- Pimeloyl-ACP biosynthesis, BioC-BioH pathway, malonyl-ACP => pimeloyl-ACP (M00572)
